One subsystem of EMBL GEMs Synechococcus elongatus PCC 6301, a genome-scale metabolic model of Synechococcus elongatus PCC 6301: 25 reactions and 8 genes.
The model file names no subsystems; reactions are grouped by the subsystem or pathway that their identifiers have in BiGG, VMH, KEGG or MetaCyc, so a group may be only a fragment of its pathway.

1. Acetyl-CoA carboxylase, EC 6.4.1.2
   Acetyl-CoA + ATP + Bicarbonate → ADP + H+ + Malonyl-CoA + Phosphate  (cytosol)
   Genes: PCC6301pg_RS07790 and accC and accB and accD

2. Malonyl-CoA-ACP transacylase, EC 2.3.1.86
   Acyl carrier protein + Malonyl-CoA ⇌ CoA + Malonyl-[acyl-carrier protein]  (cytosol)
   Genes: fabD

3. Beta-ketoacyl-ACP synthase, EC 2.3.1.86
   Acetyl-ACP + H+ + Malonyl-[acyl-carrier protein] → Acyl carrier protein + Acetoacetyl-ACP + CO2  (cytosol)
   Genes: PCC6301pg_RS07550 or fabF

4. Acetyl-CoA ACP transacylase, EC 2.3.1.86
   Acyl carrier protein + Acetyl-CoA ⇌ Acetyl-ACP + CoA  (cytosol)
   Genes: fabF

5. Beta-ketoacyl-ACP synthase (2), EC 2.3.1.180
   Acetyl-CoA + H+ + Malonyl-[acyl-carrier protein] → Acetoacetyl-ACP + CO2 + CoA  (cytosol)
   Genes: fabF

6. Malonyl-ACP decarboxylase, EC 4.1.1.87
   H+ + Malonyl-[acyl-carrier protein] → Acetyl-ACP + CO2  (cytosol)
   Genes: fabF

7. 3-cis-2-trans-enoyl-CoA isomerase, EC 5.3.3.8
   Tetradecenoyl-CoA (n-C14:1CoA) ⇌ Trans-Tetradec-2-enoyl-CoA  (cytosol)
   Genes: PCC6301pg_RS05300

8. 3-cis-2-trans-enoyl-CoA isomerase, EC 5.3.3.8
   Hexadecenoyl-CoA (n-C16:1CoA) ⇌ Trans-Hexadec-2-enoyl-CoA  (cytosol)
   Genes: PCC6301pg_RS05300

9. 3-cis-2-trans-enoyl-CoA isomerase, EC 5.3.3.8
   Octadecenoyl-CoA (n-C18:1CoA) ⇌ Trans-Octadec-2-enoyl-CoA  (cytosol)
   Genes: PCC6301pg_RS05300

10. 3-hydroxyacyl-CoA dehydrogenase (acetoacetyl-CoA), EC 1.1.1.35
   Acetoacetyl-CoA + H+ + NADH ⇌ (S)-3-Hydroxybutanoyl-CoA + NAD+  (cytosol)

11. 3-hydroxyacyl-CoA dehydrogenase (acetoacetyl-CoA), EC 1.1.1.35
   (S)-3-Hydroxybutanoyl-CoA + NAD+ → Acetoacetyl-CoA + H+ + NADH  (cytosol)
   Genes: PCC6301pg_RS05300

12. 3-hydroxyacyl-CoA dehydrogenase (3-oxohexanoyl-CoA), EC 1.1.1.35
   3-Oxohexanoyl-CoA + H+ + NADH ⇌ (S)-3-Hydroxyhexanoyl-CoA + NAD+  (cytosol)

13. 3-hydroxyacyl-CoA dehydrogenase (3-oxohexanoyl-CoA), EC 1.1.1.35
   (S)-3-Hydroxyhexanoyl-CoA + NAD+ → 3-Oxohexanoyl-CoA + H+ + NADH  (cytosol)
   Genes: PCC6301pg_RS05300

14. 3-hydroxyacyl-CoA dehydrogenase (3-oxooctanoyl-CoA), EC 1.1.1.35
   3-Oxooctanoyl-CoA + H+ + NADH ⇌ (S)-3-Hydroxyoctanoyl-CoA + NAD+  (cytosol)

15. 3-hydroxyacyl-CoA dehydrogenase (3-oxooctanoyl-CoA), EC 1.1.1.35
   (S)-3-Hydroxyoctanoyl-CoA + NAD+ → 3-Oxooctanoyl-CoA + H+ + NADH  (cytosol)
   Genes: PCC6301pg_RS05300

16. 3-hydroxyacyl-CoA dehydrogenase (3-oxodecanoyl-CoA), EC 1.1.1.35
   3-Oxodecanoyl-CoA + H+ + NADH ⇌ (S)-3-Hydroxydecanoyl-CoA + NAD+  (cytosol)

17. 3-hydroxyacyl-CoA dehydrogenase (3-oxodecanoyl-CoA), EC 1.1.1.35
   (S)-3-Hydroxydecanoyl-CoA + NAD+ → 3-Oxodecanoyl-CoA + H+ + NADH  (cytosol)
   Genes: PCC6301pg_RS05300

18. 3-hydroxyacyl-CoA dehydrogenase (3-oxododecanoyl-CoA), EC 1.1.1.35
   3-Oxododecanoyl-CoA + H+ + NADH ⇌ (S)-3-Hydroxydodecanoyl-CoA + NAD+  (cytosol)

19. 3-hydroxyacyl-CoA dehydrogenase (3-oxododecanoyl-CoA), EC 1.1.1.35
   (S)-3-Hydroxydodecanoyl-CoA + NAD+ → 3-Oxododecanoyl-CoA + H+ + NADH  (cytosol)
   Genes: PCC6301pg_RS05300

20. 3-hydroxyacyl-CoA dehydrogenase (3-oxotetradecanoyl-CoA), EC 1.1.1.35
   3-Oxotetradecanoyl-CoA + H+ + NADH ⇌ (S)-3-Hydroxytetradecanoyl-CoA + NAD+  (cytosol)

21. 3-hydroxyacyl-CoA dehydrogenase (3-oxotetradecanoyl-CoA), EC 1.1.1.35
   (S)-3-Hydroxytetradecanoyl-CoA + NAD+ → 3-Oxotetradecanoyl-CoA + H+ + NADH  (cytosol)
   Genes: PCC6301pg_RS05300

22. 3-hydroxyacyl-CoA dehydrogenase (3-oxohexadecanoyl-CoA), EC 1.1.1.35
   3-Oxohexadecanoyl-CoA + H+ + NADH ⇌ (S)-3-Hydroxyhexadecanoyl-CoA + NAD+  (cytosol)

23. 3-hydroxyacyl-CoA dehydrogenase (3-oxohexadecanoyl-CoA), EC 1.1.1.35
   (S)-3-Hydroxyhexadecanoyl-CoA + NAD+ → 3-Oxohexadecanoyl-CoA + H+ + NADH  (cytosol)
   Genes: PCC6301pg_RS05300

24. 3-hydroxyacyl-CoA dehydrogenase (3-oxooctadecanoyl-CoA), peroxisomal, EC 1.1.1.35
   3-Oxooctadecanoyl-CoA + H+ + NADH ⇌ (S)-3-Hydroxyoctadecanoyl-CoA + NAD+  (cytosol)

25. 3-hydroxyacyl-CoA dehydrogenase (3-oxooctadecanoyl-CoA), EC 1.1.1.35
   (S)-3-Hydroxyoctadecanoyl-CoA + NAD+ → 3-Oxooctadecanoyl-CoA + H+ + NADH  (cytosol)
   Genes: PCC6301pg_RS05300

Subsystem: Membrane Lipid Metabolism